Purine catabolism in Paeniclostridium sordellii R32462
Subsystem of AGORA2 Paeniclostridium sordellii R32462, a genome-scale metabolic model of Paeniclostridium sordellii R32462, version 2.01. It holds 9 reactions and 11 genes.
Reactions are grouped by the subsystem they have in other AGORA2 strains.

reaction | equation | compartment | EC | gene rule | PMID
5aizc decarboxylase | 5-amino-1-(5-phospho-D-ribosyl)imidazole-4-carboxylate + H+ → 5-amino-1-(5-phospho-D-ribosyl)imidazole + CO2 | cytoplasm | 4.1.1.21 | (unknown gene and Paeniclostridium_sordellii_R32462__.RAST.CDS.3052) or Paeniclostridium_sordellii_R32462__.RAST.CDS.3052 | -
Adenosine Deaminase | Adenosine + H2O + H+ → Inosine + Ammonium | cytoplasm | 3.5.4.4 | Paeniclostridium_sordellii_R32462__.RAST.CDS.1251 or Paeniclostridium_sordellii_R32462__.RAST.CDS.804 | -
Purine-Nucleoside Phosphorylase (Inosine) | Inosine + phosphate ⇌ Hypoxanthine + alpha-D-Ribose 1-phosphate | cytoplasm | 2.4.2.1, 2.4.2.15 | Paeniclostridium_sordellii_R32462__.RAST.CDS.2452 or Paeniclostridium_sordellii_R32462__.RAST.CDS.919 or Paeniclostridium_sordellii_R32462__.RAST.CDS.1895 or Paeniclostridium_sordellii_R32462__.RAST.CDS.677 | -
Purine-Nucleoside Phosphorylase (Deoxyinosine) | Deoxyinosine + phosphate ⇌ 2-Deoxy-D-ribose 1-phosphate + Hypoxanthine | cytoplasm | 2.4.2.1, 2.4.2.4 | Paeniclostridium_sordellii_R32462__.RAST.CDS.919 or Paeniclostridium_sordellii_R32462__.RAST.CDS.2452 or Paeniclostridium_sordellii_R32462__.RAST.CDS.677 or Paeniclostridium_sordellii_R32462__.RAST.CDS.1895 | -
Purine-Nucleoside Phosphorylase (Deoxyadenosine) | 2-deoxyadenosine + phosphate ⇌ 2-Deoxy-D-ribose 1-phosphate + Adenine | cytoplasm | 2.4.2.1 | Paeniclostridium_sordellii_R32462__.RAST.CDS.2452 or Paeniclostridium_sordellii_R32462__.RAST.CDS.919 or Paeniclostridium_sordellii_R32462__.RAST.CDS.677 or Paeniclostridium_sordellii_R32462__.RAST.CDS.1895 | -
Purine-Nucleoside Phosphorylase (Deoxyguanosine) | Deoxyguanosine + phosphate ⇌ 2-Deoxy-D-ribose 1-phosphate + Guanine | cytoplasm | 2.4.2.1, 2.4.2.4 | Paeniclostridium_sordellii_R32462__.RAST.CDS.1895 or Paeniclostridium_sordellii_R32462__.RAST.CDS.677 or Paeniclostridium_sordellii_R32462__.RAST.CDS.2452 or Paeniclostridium_sordellii_R32462__.RAST.CDS.919 | -
Guanine Deaminase | Guanine + H2O + H+ → Ammonium + Xanthine | cytoplasm | 3.5.4.3 | Paeniclostridium_sordellii_R32462__.RAST.CDS.344 | -
Xanthine phosphoribosyltransferase, reversible | Diphosphate + Xanthosine 5-phosphate ⇌ 5-Phospho-alpha-D-ribose 1-diphosphate + Xanthine | cytoplasm | 2.4.2.22, 2.4.2.8 | Paeniclostridium_sordellii_R32462__.RAST.CDS.2598 or Paeniclostridium_sordellii_R32462__.RAST.CDS.2743 or Paeniclostridium_sordellii_R32462__.RAST.CDS.105 | -
Purine-Nucleoside Phosphorylase (Guanosine) | Guanosine + phosphate ⇌ Guanine + alpha-D-Ribose 1-phosphate | cytoplasm | 2.4.2.1, 2.4.2.15 | Paeniclostridium_sordellii_R32462__.RAST.CDS.2452 or Paeniclostridium_sordellii_R32462__.RAST.CDS.919 or Paeniclostridium_sordellii_R32462__.RAST.CDS.1895 or Paeniclostridium_sordellii_R32462__.RAST.CDS.677 | -

Genes: Paeniclostridium_sordellii_R32462__.RAST.CDS.3052, Paeniclostridium_sordellii_R32462__.RAST.CDS.1251, Paeniclostridium_sordellii_R32462__.RAST.CDS.804, Paeniclostridium_sordellii_R32462__.RAST.CDS.344, Paeniclostridium_sordellii_R32462__.RAST.CDS.2452, Paeniclostridium_sordellii_R32462__.RAST.CDS.919, Paeniclostridium_sordellii_R32462__.RAST.CDS.677, Paeniclostridium_sordellii_R32462__.RAST.CDS.1895, Paeniclostridium_sordellii_R32462__.RAST.CDS.2598, Paeniclostridium_sordellii_R32462__.RAST.CDS.2743, Paeniclostridium_sordellii_R32462__.RAST.CDS.105